One subsystem of EMBL GEMs Bellilinea caldifistulae GOMI 1, a genome-scale metabolic model of Bellilinea caldifistulae GOMI 1: 17 reactions and 8 genes.
The model file names no subsystems; reactions are grouped by the subsystem or pathway that their identifiers have in BiGG, VMH, KEGG or MetaCyc, so a group may be only a fragment of its pathway.

reaction | equation | compartment | EC | gene rule | PMID
Adenylosuccinate synthase | L-Aspartate + GTP + IMP => N6-(1,2-Dicarboxyethyl)-AMP + GDP + 2 H+ + Phosphate | cytosol | 6.3.4.4 | WP_061912780.1 | -
Adenylsuccinate lyase | N6-(1,2-Dicarboxyethyl)-AMP <=> AMP + Fumarate | cytosol | 4.3.2.2 | WP_061918582.1 | -
Adenylosuccinate lyase | (S)-2-[5-Amino-1-(5-phospho-D-ribosyl)imidazole-4-carboxamido]succinate <=> 5-Amino-1-(5-Phospho-D-ribosyl)imidazole-4-carboxamide + Fumarate | cytosol | 4.3.2.2 | WP_061918582.1 | -
Phosphoribosylaminoimidazolecarboxamide formyltransferase | 10-Formyltetrahydrofolate + 5-Amino-1-(5-Phospho-D-ribosyl)imidazole-4-carboxamide <=> 5-Formamido-1-(5-phospho-D-ribosyl)imidazole-4-carboxamide + 5,6,7,8-Tetrahydrofolate | cytosol | 2.1.2.3 | - | -
IMP cyclohydrolase | H2O + IMP <=> 5-Formamido-1-(5-phospho-D-ribosyl)imidazole-4-carboxamide | cytosol | 3.5.4.10 | - | -
Aminoimidazole riboside kinase | ATP + Aminoimidazole-riboside => ADP + 5-amino-1-(5-phospho-D-ribosyl)imidazole + H+ | cytosol | - | - | -
Aspartate carbamoyltransferase | L-Aspartate + Carbamoyl phosphate => N-Carbamoyl-L-aspartate + H+ + Phosphate | cytosol | 2.1.3.2 | WP_061918235.1 | -
Dihydroorotase | (S)-Dihydroorotate + H2O <=> N-Carbamoyl-L-aspartate + H+ | cytosol | 3.5.2.3 | - | -
CTP synthase (glutamine) | ATP + L-Glutamine + H2O + UTP => ADP + CTP + L-Glutamate + 2 H+ + Phosphate | cytosol | 6.3.4.2 | WP_061915601.1 | -
Dihydroorotic acid (menaquinone-8) | (S)-Dihydroorotate + Menaquinone 8 => Menaquinol 8 + Orotate | cytosol | - | - | -
Orotate phosphoribosyltransferase | Orotidine 5'-phosphate + Diphosphate <=> Orotate + 5-Phospho-alpha-D-ribose 1-diphosphate | cytosol | 2.4.2.10 | - | -
IMP dehydrogenase | H2O + IMP + NAD+ => H+ + NADH + Xanthosine 5'-phosphate | cytosol | 1.1.1.205 | WP_061912991.1 or WP_061919229.1 | -
GMP synthase | ATP + Ammonium + Xanthosine 5'-phosphate => AMP + GMP + 2 H+ + Diphosphate | cytosol | 6.3.5.2 | WP_061912822.1 | -
Guanylate kinase  GMPdATP | DATP + GMP <=> DADP + GDP | cytosol | 2.7.4.8 | WP_061913211.1 | -
GMP synthase | ATP + L-Glutamine + H2O + Xanthosine 5'-phosphate => AMP + L-Glutamate + GMP + 2 H+ + Diphosphate | cytosol | 6.3.5.2 | WP_061912822.1 | -
Orotidine-5'-phosphate decarboxylase | H+ + Orotidine 5'-phosphate => CO2 + UMP | cytosol | 4.1.1.23 | - | -
Phosphoribosylaminoimidazolesuccinocarboxamide synthase | 5-amino-1-(5-phospho-D-ribosyl)imidazole-4-carboxylate + L-Aspartate + ATP => (S)-2-[5-Amino-1-(5-phospho-D-ribosyl)imidazole-4-carboxamido]succinate + ADP + H+ + Phosphate | cytosol | 6.3.2.6 | - | -

Subsystem: Purine and Pyrimidine Biosynthesis